A KEGG organism pathway
Organism: Rhodobiaceae bacterium SMS8 (Prokaryotes > Bacteria > Alphaproteobacteria > unclassified Rhodobiaceae)
Derived from the reference map by orthology, which does not show that the pathway is active here.
Only part of this genome's gene assignments is listed here.

Reactions
* Penicillin => 6-Aminopenicillanate. Penicillin + H2O <=> Carboxylate + 6-Aminopenicillanate (R02170, EC 3.5.1.11). Catalysed by penicillin G amidase: acyII (RHODOSMS8_01243).
* Penicillin => Penicilloic acid. Penicillin + H2O <=> Penicilloic acid (R06363, EC 3.5.2.6). Catalysed by beta-lactamase class A: blaP (RHODOSMS8_01997).

Other genes on the map
* RHODOSMS8_01299: acyl-coenzyme A:6-aminopenicillanic acid acyl-transferase [K19200]

Name of this pathway: Penicillin and cephalosporin biosynthesis - Rhodobiaceae bacterium SMS8
KEGG pathway rbs00311
Class: Metabolism > Biosynthesis of other secondary metabolites

Penicillins (Penams) and cephalosporins (cephems) are beta-lactam antibiotics containing 6-aminopenicillanate (6-APA) and 7-aminocephalosporanate (7-ACA) nuclei, respectively. 6-APA and 7-ACA are key intermediates for a variety of semisynthetic penicillin and cephalosporin derivatives. Penicillins are produced only by fungi, while cephalosporins (including cephamycins) are produced by fungi and bacteria. Both antibiotics are synthesized from L-2-aminoadipate, L-cysteine and L-valine through a common pathway. It starts with the condensation of these three amino acids by the non-ribosomal peptide synthetase to form the tripeptide delta-(L-2-aminoadipyl)-L-cysteinyl-D-valine (ACV). The linear ACV tripeptide is then converted to bicyclic isopenicillin N by isopenicillin N synthase, in which the beta-lactam ring is formed. Isopenicillin N is the branch point of penicillin and cephalosporin pathways.
